Reactions with no subsystem in Lactobacillus gasseri ERR1204024
Subsystem of AGORA2 Lactobacillus gasseri ERR1204024, a genome-scale metabolic model of Lactobacillus gasseri ERR1204024, version 2.01. It holds 1 reaction.

1. bio1
   0.0030965 10-Formyltetrahydrofolate + 0.0030965 2-Demethylmenaquinone 8 + 0.0030965 5-Methyltetrahydrofolate + 0.0030965 acyl carrier protein + 0.025011 Peptidoglycan polymer (n subunits) + 0.0030965 Adenosylcobalamin + 0.42793 L-alanine + 0.0030965 S-Adenosyl-L-methionine + 0.2467 L-arginine + 0.20083 L-asparagine + 0.20083 L-aspartate + 40.1102 ATP + 0.0030965 calcium(2+) + 0.0030965 Chloride + 0.010648 cardiolipin (tetraoctadecanoyl, n-C18:0) + 0.010648 cardiolipin (14-methyl-hexadecanoyl, anteiso-C17) + 0.010648 cardiolipin (15-methyl-hexadecanoyl, iso-C17) + 0.0030965 CoA + 0.0030965 Co2+ + 0.084104 CTP + 0.0030965 Cu2+ + 0.076147 L-cysteine + 0.020865 dATP + 0.011182 dCTP + 0.011182 dGTP + DNA replication + 0.020865 dTTP + 0.0030965 FAD + 0.0030965 Fe2+ + 0.0030965 Fe3+ + 0.21909 L-glutamine + 0.21909 L-glutamate + 0.50987 Glycine + 0.001806 glycerol teichoic acid (n=45), linked, unsubstituted + 0.001806 glycerol teichoic acid (n=45), linked, D-ala substituted + 0.001806 glycerol teichoic acid (n=45), linked, glucose substituted + 0.0030965 Reduced glutathione + 0.13541 GTP + 35.5403 H2O + 0.079264 L-histidine + 0.2418 L-isoleucine + 0.0030965 potassium + 0.37539 L-leucine + 0.28544 L-lysine + 0.1278 L-methionine + 0.0030965 magnesium + 0.0030965 Mn2+ + 0.0030965 Menaquinone 8 + 0.0030965 NAD+ + 0.0030965 NADP+ + 0.010648 phosphatidylethanolamine (dioctadecanoyl, n-C18:0) + 0.010648 Phosphatidylethanolamine (14-methyl-hexadecanoyl, anteiso-C17) + 0.010648 Phosphatidylethanolamine (15-methyl-hexadecanoyl, iso-C17) + 0.010648 Phosphatidylglycerol (dioctadecanoyl, n-C18:0) + 0.010648 Phosphatidylglycerol (14-methyl-hexadecanoyl, anteiso-C17) + 0.010648 Phosphatidylglycerol (15-methyl-hexadecanoyl, iso-C17) + 0.15452 L-phenylalanine + 0.0030965 Protoheme + 0.18435 L-proline + Protein biosynthesis + 0.0030965 Putrescine + 0.0030965 Pyridoxal 5-phosphate + 0.0030965 Ubiquinone-8 + 0.0030965 Riboflavin + RNA transcription + 0.17946 L-serine + 0.0030965 Siroheme + 0.0030965 sulfate + 0.0030965 Spermidine + 0.001885 minor teichoic acid (acetylgalactosamine glucose phosphate, n=30) + 0.0030965 5,6,7,8-Tetrahydrofolate + 0.0030965 Thiamine diphosphate + 0.21107 L-threonine + 0.047202 L-tryptophan + 0.12068 L-tyrosine + 0.025011 Undecaprenyl diphosphate + 0.090832 UTP + 0.35223 L-valine + 0.0030965 Zinc → 0.025011 Peptidoglycan polymer (n-1 subunits) + 40 ADP + 0.0030965 apoprotein + Produced biomass + 0.0030965 Cobinamide + 0.0030965 5,6-Dimethylbenzimidazole + 40 H+ + 39.9969 phosphate + 0.48461 Diphosphate  (cytoplasm)